Protein neddylation in Strongylocentrotus purpuratus

Class: Protein modification. Proteins placed by automatic annotation (unreviewed entries).

Other members. Genes: LOC100894042 (A0A7M7GH69), LOC587059 (A0A7M7MZQ8)
